L-tryptophan biosynthesis in Streptococcus viridans

Class: Amino-acid biosynthesis. Proteins placed by automatic annotation (unreviewed entries).

Sub-pathway: L-tryptophan from chorismate
Step 1 of 5: anthranilate synthase (EC 4.1.3.27). Genes: trpE (NCTC3166_01301, A0A3S4LS01)
  chorismate + L-glutamine = anthranilate + pyruvate + L-glutamate + H(+) [RHEA:21732]
Step 2 of 5: anthranilate phosphoribosyltransferase (EC 2.4.2.18). Genes: trpD (NCTC3166_01299, A0A3S4MSM0)
  N-(5-phospho-beta-D-ribosyl)anthranilate + diphosphate = 5-phospho-alpha-D-ribose 1-diphosphate + anthranilate [RHEA:11768]
Step 3 of 5: phosphoribosylanthranilate isomerase (EC 5.3.1.24). Genes: trpF (NCTC3166_01297, A0A447Z562)
  N-(5-phospho-beta-D-ribosyl)anthranilate = 1-(2-carboxyphenylamino)-1-deoxy-D-ribulose 5-phosphate [RHEA:21540]
Step 4 of 5: indole-3-glycerol-phosphate synthase (EC 4.1.1.48). Genes: trpC (NCTC3166_01298, A0A447Z579)
  1-(2-carboxyphenylamino)-1-deoxy-D-ribulose 5-phosphate + H(+) = (1S,2R)-1-C-(indol-3-yl)glycerol 3-phosphate + CO2 + H2O [RHEA:23476]
Step 5 of 5: tryptophan synthase (EC 4.2.1.20). Genes: trpA (NCTC3166_01295, A0A3S4L609), trpB_2 (NCTC3166_01296, A0A3S4PYD8), trpB_1 (NCTC3166_00576, A0A447Z360)
  (1S,2R)-1-C-(indol-3-yl)glycerol 3-phosphate + L-serine = D-glyceraldehyde 3-phosphate + L-tryptophan + H2O [RHEA:10532]
